# Fructose and mannose metabolism - Parus major (Great Tit)
KEGG pathway pmaj00051
Organism: Parus major (Great Tit) (Eukaryotes > Animals > Birds > Passeriformes)
The steps and any description are KEGG's general ones. This genome's genes are matched to them by orthology.
Class: Metabolism > Carbohydrate metabolism

GDP-Man biosynthesis, Man => GDP-Man (module M01015, complete in this genome)
Step 1: D-Mannose => D-Mannose 6-phosphate. ATP + D-Mannose <=> ADP + D-Mannose 6-phosphate (R01326, EC 2.7.1.1). Catalysed by hexokinase: 107206912, 107206960, HK3 (107210802), 107213868.
Step 2: D-Mannose 6-phosphate <=> D-Mannose 1-phosphate (R01818, EC 5.4.2.8). Catalysed by phosphomannomutase: PMM1 (107204583), PMM2 (107211093).
Step 3: D-Mannose 1-phosphate => GDP-mannose. GTP + D-Mannose 1-phosphate <=> Diphosphate + GDP-mannose (R00885, EC 2.7.7.13). Catalysed by mannose-1-phosphate guanylyltransferase: GMPPA (107207172), GMPPB (107210383).

GDP-L-Fuc biosynthesis, GDP-Man => GDP-L-Fuc (module M01016, complete in this genome)
Step 1: GDP-mannose => GDP-4-dehydro-6-deoxy-D-mannose. GDP-mannose <=> GDP-4-dehydro-6-deoxy-D-mannose + H2O (R00888, EC 4.2.1.47). Catalysed by GDPmannose 4,6-dehydratase: GMDS (107200212).
Step 2: GDP-4-dehydro-6-deoxy-D-mannose => GDP-L-fucose. GDP-L-fucose + NADP+ <=> GDP-4-dehydro-6-deoxy-D-mannose + NADPH + H+ (R05692, EC 1.1.1.271). Catalysed by GDP-L-fucose synthase: GFUS (107200362).

Further reactions
- D-Fructose 6-phosphate <=> D-Mannose 6-phosphate. D-Mannose 6-phosphate <=> D-Fructose 6-phosphate (R00772, EC 5.3.1.8). Catalysed by mannose-6-phosphate isomerase: MPI (107209158).
- D-Fructose => D-Fructose 6-phosphate. ATP + D-Fructose <=> ADP + D-Fructose 6-phosphate (R00760, EC 2.7.1.1). Catalysed by hexokinase: 107206912, 107206960, HK3, 107213868.
- D-Fructose 6-phosphate => D-Fructose 1,6-bisphosphate. ATP + D-Fructose 6-phosphate <=> ADP + D-Fructose 1,6-bisphosphate (R00756, EC 2.7.1.11). Catalysed by 6-phosphofructokinase 1: PFKM (107198736), PFKP (107200057), PFKL (107209064).
- D-Fructose 1,6-bisphosphate => D-Fructose 6-phosphate. D-Fructose 1,6-bisphosphate + H2O <=> D-Fructose 6-phosphate + Orthophosphate (R00762, EC 3.1.3.11). Catalysed by fructose-1,6-bisphosphatase I: FBP1 (107198219), FBP2 (107198220).
- D-Fructose 1,6-bisphosphate <=> D-Glyceraldehyde 3-phosphate. D-Fructose 1,6-bisphosphate <=> Glycerone phosphate + D-Glyceraldehyde 3-phosphate (R01068, EC 4.1.2.13). Catalysed by fructose-bisphosphate aldolase, class I: 107199156, ALDOC (107213009), 107216390.
- D-Glyceraldehyde 3-phosphate <=> Glycerone phosphate (R01015, EC 5.3.1.1). Catalysed by triosephosphate isomerase (TIM): TPI1 (107207616).
- beta-D-Fructose 2,6-bisphosphate => D-Fructose 6-phosphate. beta-D-Fructose 2,6-bisphosphate + H2O <=> D-Fructose 6-phosphate + Orthophosphate (R00763, EC 3.1.3.46). Catalysed by 6-phosphofructo-2-kinase / fructose-2,6-biphosphatase 3: PFKFB3 (107204844); fructose-2,6-bisphosphatase: TIGAR (107204710); 6-phosphofructo-2-kinase / fructose-2,6-biphosphatase 4: 107210275.
- D-Fructose => D-Fructose 1-phosphate. ATP + D-Fructose <=> ADP + D-Fructose 1-phosphate (R00866, EC 2.7.1.3). Catalysed by ketohexokinase: KHK (107198696).
- D-Fructose 1-phosphate <=> Glycerone phosphate + D-Glyceraldehyde (R02568, EC 4.1.2.13). Catalysed by fructose-bisphosphate aldolase, class I: 107199156, ALDOC, 107216390.
- D-Glyceraldehyde => D-Glyceraldehyde 3-phosphate. ATP + D-Glyceraldehyde <=> ADP + D-Glyceraldehyde 3-phosphate (R01059, EC 2.7.1.28). Catalysed by triose/dihydroxyacetone kinase / FAD-AMP lyase (cyclizing): TKFC (107206333).
- beta-D-Fructose 2,6-bisphosphate => beta-D-Fructose 6-phosphate. beta-D-Fructose 2,6-bisphosphate + H2O <=> beta-D-Fructose 6-phosphate + Orthophosphate (R02731, EC 3.1.3.46). Catalysed by 6-phosphofructo-2-kinase / fructose-2,6-biphosphatase 3: PFKFB3; fructose-2,6-bisphosphatase: TIGAR.
- D-Sorbitol <=> D-Fructose. D-Sorbitol + NAD+ <=> D-Fructose + NADH + H+ (R00875, EC 1.1.1.14). Catalysed by L-iditol 2-dehydrogenase: SORD (107209556).
- D-Sorbitol <=> alpha-D-Glucose. D-Sorbitol + NADP+ <=> alpha-D-Glucose + NADPH + H+ (R01787, EC 1.1.1.21). Catalysed by aldehyde reductase: 107204385, 107204386, 107204387, 107204388, 107204389, 107204566.
- L-Fucose => L-Fucose 1-phosphate. ATP + L-Fucose <=> ADP + L-Fucose 1-phosphate (R03161, EC 2.7.1.52). Catalysed by fucokinase: FCSK (107209808).
- L-Fucose 1-phosphate <=> GDP-L-fucose. GTP + L-Fucose 1-phosphate <=> Diphosphate + GDP-L-fucose (R01951, EC 2.7.7.30). Catalysed by fucose-1-phosphate guanylyltransferase: FPGT (107207943).

Modules complete in this genome
- GDP-L-Fuc biosynthesis, GDP-Man => GDP-L-Fuc (M01016)
- GDP-Man biosynthesis, Man => GDP-Man (M01015)
- GDP-Man biosynthesis, Fru-6P => GDP-Man (M01000)
